L-homocysteine biosynthesis in Hoyosella altamirensis

Class: Amino-acid biosynthesis. Proteins placed by automatic annotation (unreviewed entries).

Sub-pathway: L-homocysteine from S-adenosyl-L-homocysteine
Step 1 of 1: adenosylhomocysteinase (EC 3.13.2.1). Genes: ahcY (FHU29_000072, A0A839RHB9)
  S-adenosyl-L-homocysteine + H2O = L-homocysteine + adenosine [RHEA:21708]
